One subsystem of AGORA2 Enterococcus faecalis ERR2221203, a genome-scale metabolic model of Enterococcus faecalis ERR2221203, version 2.01: 5 reactions and 5 genes.

1. Hydroxymethylglutaryl CoA synthase, EC 2.3.3.10
   CoA + H+ + Hydroxymethylglutaryl-CoA ⇌ Acetoacetyl-CoA + Acetyl-CoA + H2O  (cytosol)
   Genes: ERR2221203.contigs.RAST.CDS.2293
   MetaNetX MNXR100660

2. Mevalonate Kinase (ATP) Cytosol
   ATP + (R)-mevalonate → (R)-5-phosphonatomevalonate(3-) + ADP + H+  (cytosol)
   Genes: ERR2221203.contigs.RAST.CDS.1092
   MetaNetX MNXR3507

3. Phosphomevalonate Kinase, Cytosol
   (R)-5-phosphonatomevalonate(3-) + ATP → (R)-5-Diphosphomevalonate + ADP  (cytosol)
   Genes: ERR2221203.contigs.RAST.CDS.1094
   MetaNetX MNXR69766

4. Diphosphomevalonate Decarboxylase, Cytosol
   (R)-5-Diphosphomevalonate + ATP → ADP + CO2 + Isopentenyl diphosphate + phosphate  (cytosol)
   Genes: ERR2221203.contigs.RAST.CDS.1093
   MetaNetX MNXR68753

5. Isopentenyl-Diphosphate D-Isomerase, EC 5.3.3.2
   Isopentenyl diphosphate ⇌ Dimethylallyl diphosphate  (cytosol)
   Genes: ERR2221203.contigs.RAST.CDS.1095
   Rhea 23287; KEGG R01123; MetaNetX MNXR100796

Genes: ERR2221203.contigs.RAST.CDS.1093, ERR2221203.contigs.RAST.CDS.2293, ERR2221203.contigs.RAST.CDS.1095, ERR2221203.contigs.RAST.CDS.1092, ERR2221203.contigs.RAST.CDS.1094

Subsystem: Squalene and cholesterol synthesis